Pyridoxal 5'-phosphate salvage in Bisbaumannia pacifica

Class: Cofactor metabolism. Proteins placed by automatic annotation (unreviewed entries).

Sub-pathway: pyridoxal 5'-phosphate from pyridoxine 5'-phosphate
Step 1 of 1: pyridoxal 5'-phosphate synthase (EC 1.4.3.5). Genes: pdxH (HPA02_08760, A0A510X593)
  pyridoxine 5'-phosphate + O2 = pyridoxal 5'-phosphate + H2O2 [RHEA:15149]
  pyridoxamine 5'-phosphate + O2 + H2O = pyridoxal 5'-phosphate + H2O2 + NH4(+) [RHEA:15817]
